Organism: Amblyomma cajennense. Proteins placed by automatic annotation (unreviewed entries).

Sub-pathway: nicotinate D-ribonucleotide from nicotinate
Step 1 of 1: nicotinate phosphoribosyltransferase (EC 6.3.4.21). Genes: A0A023FJV0
  5-phospho-alpha-D-ribose 1-diphosphate + nicotinate + ATP + H2O = nicotinate beta-D-ribonucleotide + ADP + phosphate + diphosphate [RHEA:36163]

Pathway: NAD(+) biosynthesis (cofactor biosynthesis) in Amblyomma cajennense.
